Pathway: Cobalamin transport and metabolism - Marinibacterium sp. SX1
KEGG pathway masx04980
Organism: Marinibacterium sp. SX1 (Prokaryotes > Bacteria > Alphaproteobacteria > Marinibacterium)
Derived from the reference map by orthology, which does not show that the pathway is active here.
Only part of this genome's gene assignments is listed here.
Class: Organismal Systems > Digestive system

## Interactions and regulation (reference wiring, genes placed by orthology)
* Cobamide coenzyme activates scpA.

## Genes
* scpA (ACK3BB_18095): methylmalonyl-CoA mutase [K01847; EC 5.4.99.2]
